Organism: Rattus norvegicus (translated from human by orthology)
Evidence: text mining, prediction, high-throughput screens or automatic expansion of pathway diagrams; not curated as such by hand

Text-mined or predicted regulation:
1. A6JJR8 acts on [this gene product] [NetworKIN; PMID 17570479]
2. Cdk1 (Cyclin-dependent kinase 1) acts on [this gene product] [NetworKIN; PMID 17570479]
3. Gsk3b acts on [this gene product] [NetworKIN; PMID 17570479]
4. Transcription factors without a cited paper, each regulates transcription of [this gene product]: A0A8I5ZMQ8, Egr1, Fos, Foxa1, Tal1, Tfap2c [PAZAR, DoRothEA confidence D]; Esr1 [ENCODE-proximal, PAZAR, DoRothEA confidence D]

Target: Hspb8
Identifier: Q9EPX0
Protein name: Heat shock protein beta-8